Proline biosynthesis in Jeongeupia USM3

Genome GCF_001808185.1 (Betaproteobacteria); 3 of 4 orthologous groups present.

- ProB, Glutamate 5-kinase (COG0263; EC 2.7.2.11): BJP62_RS11295 (WP_070529734.1, 371 aa)
  L-glutamate + ATP = L-glutamyl 5-phosphate + ADP
- ProA, Gamma-glutamyl phosphate reductase (COG0014; EC 1.2.1.41): BJP62_RS10485 (WP_070529587.1, 418 aa)
  L-glutamate 5-semialdehyde + phosphate + NADP(+) = L-glutamyl 5-phosphate + NADPH + H(+)
- ProC, Pyrroline-5-carboxylate reductase (COG0345; EC 1.5.1.2): BJP62_RS07810 (WP_070528618.1, 273 aa)
  (1) L-proline + NAD(+) = (S)-1-pyrroline-5-carboxylate + NADH + 2 H(+). (2) L-proline + NADP(+) = (S)-1-pyrroline-5-carboxylate + NADPH + 2 H(+)
Not found in this genome: OCDMu (COG2423)
